Xylan Metabolism in Vibrio natriegens NBRC 15636 = ATCC 14048 = DSM 759
Subsystem of modelBC (27410/27410-2020-group-project-group-7_vibrio-natriegens), a genome-scale metabolic model of Vibrio natriegens NBRC 15636 = ATCC 14048 = DSM 759. It holds 4 reactions and 1 gene.
The model file names no subsystems; reactions are grouped by the subsystem or pathway that their identifiers have in BiGG, VMH, KEGG or MetaCyc, so a group may be only a fragment of its pathway.

reaction | equation | compartment | EC | gene rule | PMID
Alpha-glucuronidase, de-branching xylan | H2O + Xylan (4 backbone units, 1 glcur side chain) <=> D-Glucuronate + Xylotetraose | cytosol | - | - | -
Exo-xylosidase | 3 H2O + Xylotetraose <=> 4 D-Xylose | cytosol | - | WP_020335339.1 | -
Exo-xylosidase | 2 H2O + Xylotriose <=> 3 D-Xylose | cytosol | - | WP_020335339.1 | -
Exo-xylosidase | H2O + Xylobiose <=> 2 D-Xylose | cytosol | - | WP_020335339.1 | -